CTP biosynthesis via salvage pathway in Natronorubrum halalkaliphilum

Class: Pyrimidine metabolism. Proteins placed by automatic annotation (unreviewed entries).

Sub-pathway: CTP from cytidine
Step 1 of 3: uridine/cytidine kinase (EC 2.7.1.48). Genes: GS429_06325 (A0A6B0VKN6)
  cytidine + ATP = CMP + ADP + H(+) [RHEA:24674]
  uridine + ATP = UMP + ADP + H(+) [RHEA:16825]
